Lanosterol biosynthesis in Coniochaeta ligniaria NRRL 30616

Class: Terpene metabolism. Proteins placed by automatic annotation (unreviewed entries).

Sub-pathway: lanosterol from farnesyl diphosphate
Step 1 of 3: squalene synthase (EC 2.5.1.21). Genes: CONLIGDRAFT_579868 (A0A1J7J475)
  2 (2E,6E)-farnesyl diphosphate + NADPH + H(+) = squalene + 2 diphosphate + NADP(+) [RHEA:32295]
  2 (2E,6E)-farnesyl diphosphate + NADH + H(+) = squalene + 2 diphosphate + NAD(+) [RHEA:32299]
Step 2 of 3: squalene monooxygenase (EC 1.14.14.17). Genes: CONLIGDRAFT_667779 (A0A1J7JPW5)
  squalene + reduced [NADPH--hemoprotein reductase] + O2 = (S)-2,3-epoxysqualene + oxidized [NADPH--hemoprotein reductase] + H2O + H(+) [RHEA:25282]
